Organism: Psychrobacter aquaticus CMS 56. Proteins placed by automatic annotation (unreviewed entries).

Sub-pathway: betaine aldehyde from choline (cytochrome c reductase route)
Step 1 of 1: choline dehydrogenase (EC 1.1.99.1). Genes: M917_1774 (U4T9D0)
  choline + A = betaine aldehyde + AH2 [RHEA:17433]

Sub-pathway: betaine from betaine aldehyde
Step 1 of 1: betaine-aldehyde dehydrogenase (EC 1.2.1.8). Genes: betB (M917_1775, U4T3H9)
  betaine aldehyde + NAD(+) + H2O = glycine betaine + NADH + 2 H(+) [RHEA:15305]
  betaine aldehyde + NADP(+) + H2O = glycine betaine + NADPH + 2 H(+) [RHEA:30067]

Pathway: betaine biosynthesis via choline pathway (amine and polyamine biosynthesis) in Psychrobacter aquaticus CMS 56.
